A KEGG organism pathway
Organism: Sulfonitrofixus jiaomeiensis (Prokaryotes > Bacteria > Campylobacterota > Sulfonitrofixus)
Projected from a reference pathway through KEGG orthologs, so not all of it need apply to this organism.
Only part of this genome's gene assignments is listed here.

## Reaction sequence 1 (genes listed for only part of it)
1) Acetyl-[acyl-carrier protein] + Malonyl-[acyl-carrier protein] => Acetoacetyl-[acp]. Acetyl-[acyl-carrier protein] + Malonyl-[acyl-carrier protein] <=> Acetoacetyl-[acp] + CO2 + Acyl-carrier protein (R04355, EC 2.3.1.179). Catalysed by 3-oxoacyl-[acyl-carrier-protein] synthase II: WCY20_11535.
2) Acetoacetyl-[acp] <=> (3R)-3-Hydroxybutanoyl-[acyl-carrier protein]. (3R)-3-Hydroxybutanoyl-[acyl-carrier protein] + NADP+ <=> Acetoacetyl-[acp] + NADPH + H+ (R04533, EC 1.1.1.100). Catalysed by 3-oxoacyl-[acyl-carrier protein] reductase: WCY20_02915.
3) (3R)-3-Hydroxybutanoyl-[acyl-carrier protein] <=> But-2-enoyl-[acyl-carrier protein]. Reaction R04428.
4) But-2-enoyl-[acyl-carrier protein] <=> Butyryl-[acp]. Butyryl-[acp] + NAD+ <=> But-2-enoyl-[acyl-carrier protein] + NADH + H+ (R04429, EC 1.3.1.9). Catalysed by enoyl-[acyl-carrier protein] reductase I: fabI (WCY20_01545). Alternatively: Butyryl-[acp] + NADP+ <=> But-2-enoyl-[acyl-carrier protein] + NADPH + H+ (R04430, EC 1.3.1.10). Catalysed by enoyl-[acyl-carrier protein] reductase I: fabI.
5) Butyryl-[acp] + Malonyl-[acyl-carrier protein] => 3-Oxohexanoyl-[acp]. Butyryl-[acp] + Malonyl-[acyl-carrier protein] <=> 3-Oxohexanoyl-[acp] + CO2 + Acyl-carrier protein (R04952, EC 2.3.1.179). Catalysed by 3-oxoacyl-[acyl-carrier-protein] synthase II: WCY20_11535.
6) 3-Oxohexanoyl-[acp] <=> (3R)-3-Hydroxyhexanoyl-[acyl-carrier protein]. (3R)-3-Hydroxyhexanoyl-[acyl-carrier protein] + NADP+ <=> 3-Oxohexanoyl-[acp] + NADPH + H+ (R04953, EC 1.1.1.100). Catalysed by 3-oxoacyl-[acyl-carrier protein] reductase: WCY20_02915.
7) (3R)-3-Hydroxyhexanoyl-[acyl-carrier protein] <=> trans-Hex-2-enoyl-[acp]. Reaction R04954.
8) trans-Hex-2-enoyl-[acp] <=> Hexanoyl-[acp]. Hexanoyl-[acp] + NAD+ <=> trans-Hex-2-enoyl-[acp] + NADH + H+ (R04955, EC 1.3.1.9). Catalysed by enoyl-[acyl-carrier protein] reductase I: fabI. Alternatively: Hexanoyl-[acp] + NADP+ <=> trans-Hex-2-enoyl-[acp] + NADPH + H+ (R04956, EC 1.3.1.10). Catalysed by enoyl-[acyl-carrier protein] reductase I: fabI.
9) Hexanoyl-[acp] + Malonyl-[acyl-carrier protein] => 3-Oxooctanoyl-[acp]. Hexanoyl-[acp] + Malonyl-[acyl-carrier protein] <=> 3-Oxooctanoyl-[acp] + CO2 + Acyl-carrier protein (R04957, EC 2.3.1.179). Catalysed by 3-oxoacyl-[acyl-carrier-protein] synthase II: WCY20_11535.
10) 3-Oxooctanoyl-[acp] <=> (3R)-3-Hydroxyoctanoyl-[acyl-carrier protein]. (3R)-3-Hydroxyoctanoyl-[acyl-carrier protein] + NADP+ <=> 3-Oxooctanoyl-[acp] + NADPH + H+ (R04536, EC 1.1.1.100). Catalysed by 3-oxoacyl-[acyl-carrier protein] reductase: WCY20_02915.
11) (3R)-3-Hydroxyoctanoyl-[acyl-carrier protein] <=> trans-Oct-2-enoyl-[acp]. Reaction R04537.
12) trans-Oct-2-enoyl-[acp] <=> Octanoyl-[acp]. Octanoyl-[acp] + NAD+ <=> trans-Oct-2-enoyl-[acp] + NADH + H+ (R04958, EC 1.3.1.9). Catalysed by enoyl-[acyl-carrier protein] reductase I: fabI. Alternatively: Octanoyl-[acp] + NADP+ <=> trans-Oct-2-enoyl-[acp] + NADPH + H+ (R04959, EC 1.3.1.10). Catalysed by enoyl-[acyl-carrier protein] reductase I: fabI.
13) Octanoyl-[acp] + Malonyl-[acyl-carrier protein] => 3-Oxodecanoyl-[acp]. Octanoyl-[acp] + Malonyl-[acyl-carrier protein] <=> 3-Oxodecanoyl-[acp] + CO2 + Acyl-carrier protein (R04960, EC 2.3.1.179). Catalysed by 3-oxoacyl-[acyl-carrier-protein] synthase II: WCY20_11535.
14) 3-Oxodecanoyl-[acp] <=> (3R)-3-Hydroxydecanoyl-[acyl-carrier protein]. (3R)-3-Hydroxydecanoyl-[acyl-carrier protein] + NADP+ <=> 3-Oxodecanoyl-[acp] + NADPH (R04534, EC 1.1.1.100). Catalysed by 3-oxoacyl-[acyl-carrier protein] reductase: WCY20_02915.
15) (3R)-3-Hydroxydecanoyl-[acyl-carrier protein] <=> trans-Dec-2-enoyl-[acp]. Reaction R04535.
16) trans-Dec-2-enoyl-[acp] <=> Decanoyl-[acp]. Decanoyl-[acp] + NAD+ <=> trans-Dec-2-enoyl-[acp] + NADH + H+ (R04961, EC 1.3.1.9). Catalysed by enoyl-[acyl-carrier protein] reductase I: fabI. Alternatively: Decanoyl-[acp] + NADP+ <=> trans-Dec-2-enoyl-[acp] + NADPH + H+ (R04962, EC 1.3.1.10). Catalysed by enoyl-[acyl-carrier protein] reductase I: fabI.
17) Decanoyl-[acp] + Malonyl-[acyl-carrier protein] => 3-Oxododecanoyl-[acp]. Decanoyl-[acp] + Malonyl-[acyl-carrier protein] <=> 3-Oxododecanoyl-[acp] + CO2 + Acyl-carrier protein (R04963, EC 2.3.1.179). Catalysed by 3-oxoacyl-[acyl-carrier-protein] synthase II: WCY20_11535.
18) 3-Oxododecanoyl-[acp] <=> (3R)-3-Hydroxydodecanoyl-[acyl-carrier protein]. (3R)-3-Hydroxydodecanoyl-[acyl-carrier protein] + NADP+ <=> 3-Oxododecanoyl-[acp] + NADPH + H+ (R04964, EC 1.1.1.100). Catalysed by 3-oxoacyl-[acyl-carrier protein] reductase: WCY20_02915.
19) (3R)-3-Hydroxydodecanoyl-[acyl-carrier protein] <=> trans-Dodec-2-enoyl-[acp]. Reaction R04965.
20) trans-Dodec-2-enoyl-[acp] <=> Dodecanoyl-[acyl-carrier protein]. Dodecanoyl-[acyl-carrier protein] + NAD+ <=> trans-Dodec-2-enoyl-[acp] + NADH + H+ (R04724, EC 1.3.1.9). Catalysed by enoyl-[acyl-carrier protein] reductase I: fabI. Alternatively: Dodecanoyl-[acyl-carrier protein] + NADP+ <=> trans-Dodec-2-enoyl-[acp] + NADPH + H+ (R04725, EC 1.3.1.10). Catalysed by enoyl-[acyl-carrier protein] reductase I: fabI.
21) Dodecanoyl-[acyl-carrier protein] + Malonyl-[acyl-carrier protein] => 3-Oxotetradecanoyl-[acp]. Dodecanoyl-[acyl-carrier protein] + Malonyl-[acyl-carrier protein] <=> 3-Oxotetradecanoyl-[acp] + CO2 + Acyl-carrier protein (R04726, EC 2.3.1.179). Catalysed by 3-oxoacyl-[acyl-carrier-protein] synthase II: WCY20_11535.
22) 3-Oxotetradecanoyl-[acp] <=> (3R)-3-Hydroxytetradecanoyl-[acyl-carrier protein]. (3R)-3-Hydroxytetradecanoyl-[acyl-carrier protein] + NADP+ <=> 3-Oxotetradecanoyl-[acp] + NADPH + H+ (R04566, EC 1.1.1.100). Catalysed by 3-oxoacyl-[acyl-carrier protein] reductase: WCY20_02915.
23) (3R)-3-Hydroxytetradecanoyl-[acyl-carrier protein] <=> trans-Tetradec-2-enoyl-[acp]. Reaction R04568.
24) trans-Tetradec-2-enoyl-[acp] <=> Tetradecanoyl-[acp]. Tetradecanoyl-[acp] + NAD+ <=> trans-Tetradec-2-enoyl-[acp] + NADH + H+ (R04966, EC 1.3.1.9). Catalysed by enoyl-[acyl-carrier protein] reductase I: fabI. Alternatively: Tetradecanoyl-[acp] + NADP+ <=> trans-Tetradec-2-enoyl-[acp] + NADPH + H+ (R04967, EC 1.3.1.10). Catalysed by enoyl-[acyl-carrier protein] reductase I: fabI.
25) Tetradecanoyl-[acp] + Malonyl-[acyl-carrier protein] => 3-Oxohexadecanoyl-[acp]. Tetradecanoyl-[acp] + Malonyl-[acyl-carrier protein] <=> 3-Oxohexadecanoyl-[acp] + CO2 + Acyl-carrier protein (R04968, EC 2.3.1.179). Catalysed by 3-oxoacyl-[acyl-carrier-protein] synthase II: WCY20_11535.
26) 3-Oxohexadecanoyl-[acp] <=> (3R)-3-Hydroxypalmitoyl-[acyl-carrier protein]. (3R)-3-Hydroxypalmitoyl-[acyl-carrier protein] + NADP+ <=> 3-Oxohexadecanoyl-[acp] + NADPH + H+ (R04543, EC 1.1.1.100). Catalysed by 3-oxoacyl-[acyl-carrier protein] reductase: WCY20_02915.
27) (3R)-3-Hydroxypalmitoyl-[acyl-carrier protein] <=> trans-Hexadec-2-enoyl-[acp]. Reaction R04544.
28) trans-Hexadec-2-enoyl-[acp] <=> Hexadecanoyl-[acp]. Hexadecanoyl-[acp] + NAD+ <=> trans-Hexadec-2-enoyl-[acp] + NADH + H+ (R04969, EC 1.3.1.9). Catalysed by enoyl-[acyl-carrier protein] reductase I: fabI. Alternatively: Hexadecanoyl-[acp] + NADP+ <=> trans-Hexadec-2-enoyl-[acp] + NADPH + H+ (R04970, EC 1.3.1.10). Catalysed by enoyl-[acyl-carrier protein] reductase I: fabI.

## Further reactions
  Acetyl-CoA <=> Malonyl-CoA. ATP + Acetyl-CoA + HCO3- <=> ADP + Orthophosphate + Malonyl-CoA (R00742, EC 6.4.1.2). Catalysed by acetyl-CoA carboxylase, biotin carboxylase subunit: WCY20_01110; acetyl-CoA carboxylase carboxyl transferase subunit beta: accD (WCY20_06010); acetyl-CoA carboxylase biotin carboxyl carrier protein: accB (WCY20_01105).
  Acetyl-CoA + Malonyl-[acyl-carrier protein] => Acetoacetyl-[acp]. Acetyl-CoA + Malonyl-[acyl-carrier protein] <=> Acetoacetyl-[acp] + CoA + CO2 (R10707, EC 2.3.1.180). Catalysed by 3-oxoacyl-[acyl-carrier-protein] synthase III: WCY20_02760.
  Hexadecanoic acid => Palmitoyl-CoA. ATP + Hexadecanoic acid + CoA <=> AMP + Palmitoyl-CoA + Diphosphate (R01280, EC 6.2.1.3). Catalysed by long-chain-fatty-acid---CoA ligase: WCY20_00285, WCY20_12845.
  Acyl-[acyl-carrier protein] + Malonyl-[acyl-carrier protein] => 3-Oxoacyl-[acyl-carrier protein]. Acyl-[acyl-carrier protein] + Malonyl-[acyl-carrier protein] <=> 3-Oxoacyl-[acyl-carrier protein] + CO2 + Acyl-carrier protein (R02768, EC 2.3.1.179). Catalysed by 3-oxoacyl-[acyl-carrier-protein] synthase II: WCY20_11535.
  3-Oxoacyl-[acyl-carrier protein] <=> (3R)-3-Hydroxyacyl-[acyl-carrier protein]. (3R)-3-Hydroxyacyl-[acyl-carrier protein] + NADP+ <=> 3-Oxoacyl-[acyl-carrier protein] + NADPH + H+ (R02767, EC 1.1.1.100). Catalysed by 3-oxoacyl-[acyl-carrier protein] reductase: WCY20_02915.
  trans-2,3-Dehydroacyl-[acyl-carrier protein] <=> Acyl-[acyl-carrier protein]. Acyl-[acyl-carrier protein] + NAD+ <=> trans-2,3-Dehydroacyl-[acyl-carrier protein] + NADH + H+ (R01403, EC 1.3.1.9). Catalysed by enoyl-[acyl-carrier protein] reductase I: fabI.
  trans-2,3-Dehydroacyl-[acyl-carrier protein] <=> Acyl-[acyl-carrier protein]. Acyl-[acyl-carrier protein] + NADP+ <=> trans-2,3-Dehydroacyl-[acyl-carrier protein] + NADPH + H+ (R01404, EC 1.3.1.10). Catalysed by enoyl-[acyl-carrier protein] reductase I: fabI.
  Hexadecanoyl-[acp] + Malonyl-[acyl-carrier protein] => 3-Oxostearoyl-[acp]. Hexadecanoyl-[acp] + Malonyl-[acyl-carrier protein] <=> 3-Oxostearoyl-[acp] + Acyl-carrier protein + CO2 (R07762, EC 2.3.1.179). Catalysed by 3-oxoacyl-[acyl-carrier-protein] synthase II: WCY20_11535.
  3-Oxostearoyl-[acp] <=> (3R)-3-Hydroxyoctadecanoyl-[acyl-carrier protein]. 3-Oxostearoyl-[acp] + NADPH + H+ <=> (3R)-3-Hydroxyoctadecanoyl-[acyl-carrier protein] + NADP+ (R07763, EC 1.1.1.100). Catalysed by 3-oxoacyl-[acyl-carrier protein] reductase: WCY20_02915.
  (2E)-Octadecenoyl-[acp] <=> Octadecanoyl-[acyl-carrier protein]. (2E)-Octadecenoyl-[acp] + NADH + H+ <=> Octadecanoyl-[acyl-carrier protein] + NAD+ (R07765, EC 1.3.1.9). Catalysed by enoyl-[acyl-carrier protein] reductase I: fabI.
  Long-chain fatty acid => Long-chain acyl-CoA. ATP + Long-chain fatty acid + CoA <=> AMP + Diphosphate + Long-chain acyl-CoA (R00390, EC 6.2.1.3). Catalysed by long-chain-fatty-acid---CoA ligase: WCY20_00285, WCY20_12845.

The pathway described above: Fatty acid biosynthesis - Sulfonitrofixus jiaomeiensis
KEGG pathway sji00061
Class: Metabolism > Lipid metabolism

## Modules complete in this genome
  beta-Oxidation, acyl-CoA synthesis (M00086)
  Fatty acid biosynthesis, elongation (M00083)
